Glyoxylate cycle in Miniimonas arenae

Class: Carbohydrate metabolism. Proteins placed by automatic annotation (unreviewed entries).

Sub-pathway: (S)-malate from isocitrate
Step 2 of 2: malate synthase (EC 2.3.3.9). Genes: aceB (FH969_06455, A0A5C5BCR5)
  glyoxylate + acetyl-CoA + H2O = (S)-malate + CoA + H(+) [RHEA:18181]
